L-lysine degradation via saccharopine pathway in Escherichia coli O83:H1 str. NRG 857C

Class: Amino-acid degradation. Proteins placed by automatic annotation (unreviewed entries).

Sub-pathway: glutaryl-CoA from L-lysine
Step 6 of 6: dihydrolipoyllysine-residue succinyltransferase (EC 2.3.1.61). Genes: NRG857_03235 (A0A0H3EH58), NRG857_20260 (A0A0H3EPY5)
  N(6)-[(R)-dihydrolipoyl]-L-lysyl-[protein] + succinyl-CoA = N(6)-[(R)-S(8)-succinyldihydrolipoyl]-L-lysyl-[protein] + CoA [RHEA:15213]
